RNA processing > pre-mRNA splicing > U2-type-intron-specific major spliceosome > U1 small nuclear ribonucleoprotein particle (snRNP) > accessory protein activities > pre-mRNA-processing protein (PRP40A/B)
Triticum aestivum, MapMan bin assignment (PLAZA 5.0)

Identifier: 16.2.1.1.5.4
Parent bin: RNA processing > pre-mRNA splicing > U2-type-intron-specific major spliceosome > U1 small nuclear ribonucleoprotein particle (snRNP) > accessory protein activities

Genes assigned to this bin (2):
- LOC123135517 (pre-mRNA-processing protein 40A)
- LOC123143093 (pre-mRNA-processing protein 40A)
